UMP biosynthesis via de novo pathway in Halteria grandinella

Class: Pyrimidine metabolism. Proteins placed by automatic annotation (unreviewed entries).

Other members. Genes: FGO68_gene12675 (A0A8J8NRL7)
